Organism: Opisthorchis felineus. Proteins placed by automatic annotation (unreviewed entries).

Sub-pathway: D-glyceraldehyde 3-phosphate and glycerone phosphate from D-glucose
Step 1 of 4: hexokinase (EC 2.7.1.1); glucokinase (EC 2.7.1.2). Genes: CRM22_010127 (A0A4S2L1G6)
  D-glucose + ATP = D-glucose 6-phosphate + ADP + H(+) [RHEA:17825]
  a D-hexose + ATP = a D-hexose 6-phosphate + ADP + H(+) [RHEA:22740]
  D-fructose + ATP = D-fructose 6-phosphate + ADP + H(+) [RHEA:16125]
Step 1 of 4: hexokinase (EC 2.7.1.1); glucokinase (EC 2.7.1.2); mannokinase (EC 2.7.1.7). Genes: CRM22_009838 (A0A4S2LB68)
  D-glucose + ATP = D-glucose 6-phosphate + ADP + H(+) [RHEA:17825]
  a D-hexose + ATP = a D-hexose 6-phosphate + ADP + H(+) [RHEA:22740]
  D-fructose + ATP = D-fructose 6-phosphate + ADP + H(+) [RHEA:16125]
  D-mannose + ATP = D-mannose 6-phosphate + ADP + H(+) [RHEA:11028]
Step 2 of 4: glucose-6-phosphate isomerase (EC 5.3.1.9). Genes: pgi (CRM22_003821, A0A4S2LZB6)
  alpha-D-glucose 6-phosphate = beta-D-fructose 6-phosphate [RHEA:11816]
Step 3 of 4: 6-phosphofructokinase (EC 2.7.1.11). Genes: CRM22_008900 (A0A4S2L961)
  beta-D-fructose 6-phosphate + ATP = beta-D-fructose 1,6-bisphosphate + ADP + H(+) [RHEA:16109]
Step 4 of 4: fructose-bisphosphate aldolase (EC 4.1.2.13). Genes: CRM22_005628 (A0A4S2LQB2), CRM22_002800 (A0A4S2M498), CRM22_001954 (A0A4S2M891)
  beta-D-fructose 1,6-bisphosphate = D-glyceraldehyde 3-phosphate + dihydroxyacetone phosphate [RHEA:14729]

Sub-pathway: D-glyceraldehyde 3-phosphate from glycerone phosphate
Step 1 of 1: triose-phosphate isomerase (EC 5.3.1.1). Genes: CRM22_007380 (A0A4S2LGL1), CRM22_007376 (A0A4S2LIB3)
  D-glyceraldehyde 3-phosphate = dihydroxyacetone phosphate [RHEA:18585]

Sub-pathway: pyruvate from D-glyceraldehyde 3-phosphate
Step 1 of 5: glyceraldehyde-3-phosphate dehydrogenase (phosphorylating) (EC 1.2.1.12); glyceraldehyde-3-phosphate dehydrogenase (NAD(P)(+)) (phosphorylating) (EC 1.2.1.59). Genes: CRM22_010319 (A0A4S2L017), CRM22_008129 (A0A4S2LKI5)
  D-glyceraldehyde 3-phosphate + phosphate + NAD(+) = (2R)-3-phospho-glyceroyl phosphate + NADH + H(+) [RHEA:10300]
Step 2 of 5: phosphoglycerate kinase (EC 2.7.2.3). Genes: CRM22_007444 (A0A4S2LNN9)
  (2R)-3-phosphoglycerate + ATP = (2R)-3-phospho-glyceroyl phosphate + ADP [RHEA:14801]
Step 4 of 5: phosphopyruvate hydratase (EC 4.2.1.11). Genes: CRM22_008334 (A0A4S2LBN9)
  (2R)-2-phosphoglycerate = phosphoenolpyruvate + H2O [RHEA:10164]
Step 5 of 5: pyruvate kinase (EC 2.7.1.40). Genes: CRM22_007306 (A0A4S2LGD0), CRM22_000780 (A0A4V3SH38)
  pyruvate + ATP = phosphoenolpyruvate + ADP + H(+) [RHEA:18157]

Not placed at a step:
Other members. Genes: CRM22_007121 (A0A4S2LI01), CRM22_008334 (A0A4S2LK07), CRM22_002798 (A0A4S2M4C3)

Pathway: glycolysis (carbohydrate degradation) in Opisthorchis felineus.
